Organism: Venturia effusa. Proteins placed by automatic annotation (unreviewed entries).

Member: tetrahydrofolate synthase (EC 6.3.2.17). Genes: FKW77_001753 (A0A517LAF9), FKW77_004473 (A0A517LDM9)
  (6S)-5,6,7,8-tetrahydrofolyl-(gamma-L-Glu)(n) + L-glutamate + ATP = (6S)-5,6,7,8-tetrahydrofolyl-(gamma-L-Glu)(n+1) + ADP + phosphate + H(+) [RHEA:10580]
Other members. Genes: FKW77_003957 (A0A517LL92)

Pathway: tetrahydrofolylpolyglutamate biosynthesis (cofactor biosynthesis) in Venturia effusa.
